Secondary bile acid biosynthesis - Candidatus Paraluminiphilus aquimaris
KEGG pathway paqm00121
Organism: Candidatus Paraluminiphilus aquimaris (Prokaryotes > Bacteria > other Gammaproteobacteria > Paraluminiphilus)
Derived from the reference map by orthology, which does not show that the pathway is active here.
Class: Metabolism > Lipid metabolism

Genes
  E0F26_07420: SDR family oxidoreductase [K00076; EC 1.1.1.159]
